# Peaxi162Scf00287g01628 targets (part 3 of 4)

Organism: Petunia axillaris
Source: PlantRegMap
Method: promoter scan with the factor's binding motif, no further support

Genes with the motif in their promoter, continued:
Peaxi162Scf00170g00052, Peaxi162Scf00691g00215, Peaxi162Scf00372g01012, Peaxi162Scf01494g00010, Peaxi162Scf00046g00248, Peaxi162Scf00941g00014, Peaxi162Scf00016g00288, Peaxi162Scf00152g00734, Peaxi162Scf00000g00587, Peaxi162Scf01543g00120, Peaxi162Scf00092g01119, Peaxi162Scf00015g00812, Peaxi162Scf00535g00325, Peaxi162Scf00582g00064, Peaxi162Scf00823g00011, Peaxi162Scf00220g00010, Peaxi162Scf01324g00253, Peaxi162Scf00125g01318, Peaxi162Scf00411g00116, Peaxi162Scf00099g00127, Peaxi162Scf00169g00915, Peaxi162Scf00643g00536, Peaxi162Scf00404g00061, Peaxi162Scf00286g00911, Peaxi162Scf00036g01918,
Peaxi162Scf00015g00527, Peaxi162Scf00150g00410, Peaxi162Scf00880g00320, Peaxi162Scf00225g00128, Peaxi162Scf00169g00822, Peaxi162Scf00074g01833, Peaxi162Scf00062g00920, Peaxi162Scf00224g00021, Peaxi162Scf00087g00221, Peaxi162Scf00053g02011, Peaxi162Scf00536g00915, Peaxi162Scf00314g00535, Peaxi162Scf00610g00115, Peaxi162Scf00040g00018, Peaxi162Scf00037g01117, Peaxi162Scf00646g00009, Peaxi162Scf00160g01637, Peaxi162Scf00070g00121, Peaxi162Scf00877g00142, Peaxi162Scf00263g00229, Peaxi162Scf00021g00015, Peaxi162Scf00527g00077, Peaxi162Scf00328g00622, Peaxi162Scf00062g00131, Peaxi162Scf00549g00428,
Peaxi162Scf00368g00061, Peaxi162Scf00903g00213, Peaxi162Scf00342g00098, Peaxi162Scf00002g00815, Peaxi162Scf00399g00108, Peaxi162Scf00024g01313, Peaxi162Scf00023g00289, Peaxi162Scf00189g00814, Peaxi162Scf00378g00417, Peaxi162Scf00281g00082, Peaxi162Scf02500g00005, Peaxi162Scf00347g01020, Peaxi162Scf00928g00033, Peaxi162Scf00287g00115, Peaxi162Scf01464g00030, Peaxi162Scf00714g00428, Peaxi162Scf00374g00623, Peaxi162Scf00685g00066, Peaxi162Scf01445g00008, Peaxi162Scf00094g01715, Peaxi162Scf00628g00019, Peaxi162Scf00450g00514, Peaxi162Scf00148g00149, Peaxi162Scf00015g01910, Peaxi162Scf00164g00613,
Peaxi162Scf01569g00002, Peaxi162Scf00891g00127, Peaxi162Scf00818g00532, Peaxi162Scf00980g00016, Peaxi162Scf01343g00111, Peaxi162Scf00179g00314, Peaxi162Scf00807g00024, Peaxi162Scf00017g00315, Peaxi162Scf00585g00012, Peaxi162Scf00096g00151, Peaxi162Scf00020g00221, Peaxi162Scf00062g02314, Peaxi162Scf01056g00011, Peaxi162Scf00428g01027, Peaxi162Scf00152g00943, Peaxi162Scf01039g00135, Peaxi162Scf00156g00312, Peaxi162Scf01062g00217, Peaxi162Scf00360g00089, Peaxi162Scf00361g00518, Peaxi162Scf00130g00127, Peaxi162Scf00791g00422, Peaxi162Scf01492g00002, Peaxi162Scf00746g00028, Peaxi162Scf00131g00038,
Peaxi162Scf00095g00715, Peaxi162Scf00684g00574, Peaxi162Scf00119g00017, Peaxi162Scf00569g00016, Peaxi162Scf00111g10031, Peaxi162Scf00107g02024, Peaxi162Scf00401g00326, Peaxi162Scf00234g01011, Peaxi162Scf00343g00019, Peaxi162Scf00722g00019, Peaxi162Scf00452g00331, Peaxi162Scf00231g00422, Peaxi162Scf00155g00103, Peaxi162Scf01826g00013, Peaxi162Scf00399g00038, Peaxi162Scf00376g00064, Peaxi162Scf00161g01217, Peaxi162Scf00455g00057, Peaxi162Scf00125g00122, Peaxi162Scf00161g00099, Peaxi162Scf00015g00816, Peaxi162Scf00809g00410, Peaxi162Scf00579g00626, Peaxi162Scf00285g00049, Peaxi162Scf00072g00089,
Peaxi162Scf00001g04121, Peaxi162Scf00496g00111, Peaxi162Scf00610g00313, Peaxi162Scf00284g00818, Peaxi162Scf00140g00212, Peaxi162Scf00003g03544, Peaxi162Scf00342g00036, Peaxi162Scf00238g00084, Peaxi162Scf00125g00511, Peaxi162Scf00331t00111, Peaxi162Scf00421g00523, Peaxi162Scf00119g01111, Peaxi162Scf00876g10023, Peaxi162Scf00310g00820, Peaxi162Scf00545g00034, Peaxi162Scf00191g01211, Peaxi162Scf00079g02430, Peaxi162Scf00016g00324, Peaxi162Scf00121g02445, Peaxi162Scf03271g00006, Peaxi162Scf00286g00727, Peaxi162Scf00238g00119, Peaxi162Scf00222g00123, Peaxi162Scf00413g00827, Peaxi162Scf00129g01661,
Peaxi162Scf00003g01514, Peaxi162Scf00961g00117, Peaxi162Scf00073g00038, Peaxi162Scf00436g00823, Peaxi162Scf00171g00034, Peaxi162Scf00016t00291, Peaxi162Scf00470g00026, Peaxi162Scf00763g00121, Peaxi162Scf00592g00116, Peaxi162Scf01098g00011, Peaxi162Scf00391g00048, Peaxi162Scf00003g02432, Peaxi162Scf00103g01213, Peaxi162Scf00015g00041, Peaxi162Scf00763g00441, Peaxi162Scf00608g00089, Peaxi162Scf00897g00015, Peaxi162Scf00086g01414, Peaxi162Scf00517g00629, Peaxi162Scf00463t00031, Peaxi162Scf00124g00035, Peaxi162Scf00170g00034, Peaxi162Scf00191g10112, Peaxi162Scf00015g00248, Peaxi162Scf00045g00127,
Peaxi162Scf00365g00043, Peaxi162Scf00378g00083, Peaxi162Scf00360g00056, Peaxi162Scf00170g01231, Peaxi162Scf00131g01119, Peaxi162Scf00168g01520, Peaxi162Scf00005g04017, Peaxi162Scf00198g01120, Peaxi162Scf00017g02641, Peaxi162Scf00527g00056, Peaxi162Scf00024g01310, Peaxi162Scf00213g00132, Peaxi162Scf00111g00122, Peaxi162Scf00284g00620, Peaxi162Scf00751g00063, Peaxi162Scf00350g00128, Peaxi162Scf00620g00218, Peaxi162Scf00016g02250, Peaxi162Scf01533g00007, Peaxi162Scf00932g00022, Peaxi162Scf00054g00047, Peaxi162Scf00493g00114, Peaxi162Scf00420g00940, Peaxi162Scf00598g00071, Peaxi162Scf00252g00712,
Peaxi162Scf00087g00083, Peaxi162Scf00856g00116, Peaxi162Scf00017g03039, Peaxi162Scf00683g00337, Peaxi162Scf00274g00349, Peaxi162Scf00212t00023, Peaxi162Scf01068g00033, Peaxi162Scf00064g01822, Peaxi162Scf00174g00062, Peaxi162Scf00078g01146, Peaxi162Scf00045g02239, Peaxi162Scf00327g00039, Peaxi162Scf00408g00225, Peaxi162Scf00696g00313, Peaxi162Scf00373g00021, Peaxi162Scf00038g01640, Peaxi162Scf00916g00129, Peaxi162Scf00431g00311, Peaxi162Scf00047g00631, Peaxi162Scf00128g01539, Peaxi162Scf00168g00043, Peaxi162Scf00199g01019, Peaxi162Scf00600g00024, Peaxi162Scf00411g00055, Peaxi162Scf00011g00029,
Peaxi162Scf00121g00013, Peaxi162Scf00422g00510, Peaxi162Scf00083g00716, Peaxi162Scf00003g00095, Peaxi162Scf00133g00055, Peaxi162Scf00205g01218, Peaxi162Scf00389g00942, Peaxi162Scf00162g00031, Peaxi162Scf00153g00816, Peaxi162Scf01419g00122, Peaxi162Scf03974g00003, Peaxi162Scf00689g00222, Peaxi162Scf02239g00025, Peaxi162Scf00553g00539, Peaxi162Scf00094g02020, Peaxi162Scf00001g00542, Peaxi162Scf00046g00120, Peaxi162Scf00615g00523, Peaxi162Scf00336g00010, Peaxi162Scf00089g00721, Peaxi162Scf00817g00123, Peaxi162Scf00004g00010, Peaxi162Scf00015g00037, Peaxi162Scf00166g00626, Peaxi162Scf00984g00023,
Peaxi162Scf01023g00417, Peaxi162Scf00024g00136, Peaxi162Scf01101g00048, Peaxi162Scf00045g00544, Peaxi162Scf00406g00211, Peaxi162Scf00803g00421, Peaxi162Scf00002g00218, Peaxi162Scf00039g00163, Peaxi162Scf00345g00024, Peaxi162Scf00009g00021, Peaxi162Scf00007g01333, Peaxi162Scf00039g00233, Peaxi162Scf00028g00273, Peaxi162Scf00469g00138, Peaxi162Scf00030g02222, Peaxi162Scf00443g00029, Peaxi162Scf00407g00625, Peaxi162Scf00481g00322, Peaxi162Scf00016g01956, Peaxi162Scf00750g00012, Peaxi162Scf00170g00822, Peaxi162Scf00146g01120, Peaxi162Scf00074g00634, Peaxi162Scf00876g00021, Peaxi162Scf00259g00083,
Peaxi162Scf00080g00811, Peaxi162Scf00515g00015, Peaxi162Scf00047g01920, Peaxi162Scf00745g00860, Peaxi162Scf00119g10131, Peaxi162Scf00037g01324, Peaxi162Scf00538g00613, Peaxi162Scf00309g00916, Peaxi162Scf00335g00067, Peaxi162Scf00003g02634, Peaxi162Scf00118g01610, Peaxi162Scf00789g00529, Peaxi162Scf00591g00718, Peaxi162Scf00047g01222, Peaxi162Scf00017g01720, Peaxi162Scf00129g01676, Peaxi162Scf00461g00112, Peaxi162Scf00420g00143, Peaxi162Scf00047g00131, Peaxi162Scf00324g00083, Peaxi162Scf00016g00424, Peaxi162Scf00078g00059, Peaxi162Scf00911g00008, Peaxi162Scf00008g00014, Peaxi162Scf00051g00625,
Peaxi162Scf01347g00139, Peaxi162Scf00121g00182, Peaxi162Scf00342t00515, Peaxi162Scf00922g00316, Peaxi162Scf00381g00610, Peaxi162Scf00154g00516, Peaxi162Scf01174g00006, Peaxi162Scf00120g00014, Peaxi162Scf00848g00015, Peaxi162Scf00074g00077, Peaxi162Scf00133g00091, Peaxi162Scf00092g00218, Peaxi162Scf00280g00034, Peaxi162Scf00027g00067, Peaxi162Scf00582g00611, Peaxi162Scf00538g00224, Peaxi162Scf00634g00516, Peaxi162Scf00832g00326, Peaxi162Scf00938g00430, Peaxi162Scf00390g00043, Peaxi162Scf00258g00631, Peaxi162Scf00879g00019, Peaxi162Scf00724g00713, Peaxi162Scf00042g01210, Peaxi162Scf00222g00911,
Peaxi162Scf00420g00454, Peaxi162Scf01042g00111, Peaxi162Scf00572g00008, Peaxi162Scf00043g01711, Peaxi162Scf00205g00925, Peaxi162Scf00828g00415, Peaxi162Scf00006g00421, Peaxi162Scf00045g02028, Peaxi162Scf00225g00032, Peaxi162Scf01525g00001, Peaxi162Scf00702g00048, Peaxi162Scf00034g01612, Peaxi162Scf00668g00447, Peaxi162Scf00065g00326, Peaxi162Scf00840g00115, Peaxi162Scf00769g00011, Peaxi162Scf00154g00620, Peaxi162Scf00130g00067, Peaxi162Scf00093g00057, Peaxi162Scf00107g00141, Peaxi162Scf00030g00152, Peaxi162Scf00588g00126, Peaxi162Scf00011g00750, Peaxi162Scf00198g01117, Peaxi162Scf00690g00006,
Peaxi162Scf00203g01315, Peaxi162Scf00069g00197, Peaxi162Scf00486g01029, Peaxi162Scf00839g00019, Peaxi162Scf00295g01129, Peaxi162Scf00855g00232, Peaxi162Scf00003t00133, Peaxi162Scf00011g00534, Peaxi162Scf00616g00625, Peaxi162Scf00420g00847, Peaxi162Scf00074g00039, Peaxi162Scf00190g01521, Peaxi162Scf00347g00324, Peaxi162Scf00524g00007, Peaxi162Scf00736g00007, Peaxi162Scf00064g01134, Peaxi162Scf00346g00514, Peaxi162Scf00304g00127, Peaxi162Scf00069g02130, Peaxi162Scf00753g00336, Peaxi162Scf00023g02225, Peaxi162Scf00116g00117, Peaxi162Scf00434g00330, Peaxi162Scf00359g00621, Peaxi162Scf00203g00052,
Peaxi162Scf00394g00915, Peaxi162Scf00345g00121, Peaxi162Scf00249g00123, Peaxi162Scf01082g00316, Peaxi162Scf00423g00134, Peaxi162Scf00981g00110, Peaxi162Scf01205g00177, Peaxi162Scf00130g00519, Peaxi162Scf00227g00108, Peaxi162Scf00665g00139, Peaxi162Scf00849g00012, Peaxi162Scf00920g00511, Peaxi162Scf00207g00033, Peaxi162Scf00362g00110, Peaxi162Scf00358g01213, Peaxi162Scf00883g01013, Peaxi162Scf00745g00865, Peaxi162Scf00455g00019, Peaxi162Scf00055g01910, Peaxi162Scf00892g00114, Peaxi162Scf00805g00053, Peaxi162Scf00131g00417, Peaxi162Scf00950g00007, Peaxi162Scf00073g00134, Peaxi162Scf00369g00023,
Peaxi162Scf00019g00012, Peaxi162Scf00725g00213, Peaxi162Scf00294g00627, Peaxi162Scf00793g00337, Peaxi162Scf00723g00421, Peaxi162Scf00328g00219, Peaxi162Scf00066g00212, Peaxi162Scf00664g00033, Peaxi162Scf00255g00320, Peaxi162Scf01160g00016, Peaxi162Scf00007g00272, Peaxi162Scf00498g00723, Peaxi162Scf00421g00332, Peaxi162Scf00362g00360, Peaxi162Scf00286g00017, Peaxi162Scf00003g04835, Peaxi162Scf00858g00214, Peaxi162Scf00302g00048, Peaxi162Scf00167g01120, Peaxi162Scf00290g00001, Peaxi162Scf00450g00739, Peaxi162Scf00121g00048, Peaxi162Scf00853g00423, Peaxi162Scf00760g00122, Peaxi162Scf00064g01321,
Peaxi162Scf00102g00178, Peaxi162Scf00043g00613, Peaxi162Scf00845g00006, Peaxi162Scf00912g00020, Peaxi162Scf00100g01517, Peaxi162Scf00038g01230, Peaxi162Scf00163g00217, Peaxi162Scf00402g00612, Peaxi162Scf00300g00721, Peaxi162Scf00030g00015, Peaxi162Scf01139g00002, Peaxi162Scf00127g00166, Peaxi162Scf01294g00129, Peaxi162Scf00295g00059, Peaxi162Scf00117g01132, Peaxi162Scf00171g00727, Peaxi162Scf00115g00081, Peaxi162Scf00016g03464, Peaxi162Scf00369g00109, Peaxi162Scf00194g01044, Peaxi162Scf00160g00714, Peaxi162Scf01363g00021, Peaxi162Scf00391g00533, Peaxi162Scf01969g00031, Peaxi162Scf00060g00082,
Peaxi162Scf00775g00042, Peaxi162Scf00645g00018, Peaxi162Scf00635g00714, Peaxi162Scf00010g00079, Peaxi162Scf00003g05036, Peaxi162Scf00110g00161, Peaxi162Scf00332g00746, Peaxi162Scf00207g01131, Peaxi162Scf00000g07210, Peaxi162Scf00230g00038, Peaxi162Scf00651t00061, Peaxi162Scf00805g00021, Peaxi162Scf00105g01417, Peaxi162Scf00886g00003, Peaxi162Scf01123g00223, Peaxi162Scf00652g00120, Peaxi162Scf00001g04232, Peaxi162Scf00451g00075, Peaxi162Scf00152g00135, Peaxi162Scf00119g00811, Peaxi162Scf00201g00243, Peaxi162Scf00835g00014, Peaxi162Scf00516g00330, Peaxi162Scf00827g00010, Peaxi162Scf00188g01026,
Peaxi162Scf01221g00042, Peaxi162Scf00083g01229, Peaxi162Scf00039g00073, Peaxi162Scf00732g00435, Peaxi162Scf00934g00134, Peaxi162Scf00444g00008, Peaxi162Scf00490g00018, Peaxi162Scf00202g00189, Peaxi162Scf00228g00914, Peaxi162Scf00745g00318, Peaxi162Scf00069g00810, Peaxi162Scf00783g00227, Peaxi162Scf00057g00207, Peaxi162Scf00342g00096, Peaxi162Scf00028g00415, Peaxi162Scf00641g00065, Peaxi162Scf00468g00722, Peaxi162Scf00376g00832, Peaxi162Scf00670g00024, Peaxi162Scf00340g00025, Peaxi162Scf00198g00043, Peaxi162Scf00684g00234, Peaxi162Scf00263g00072, Peaxi162Scf00342t00056, Peaxi162Scf00095g00056,
Peaxi162Scf00185g00095, Peaxi162Scf00117g01015, Peaxi162Scf00193g00724, Peaxi162Scf00517g00628, Peaxi162Scf01336g00029, Peaxi162Scf00310g00083, Peaxi162Scf00038g01329, Peaxi162Scf00081g01225, Peaxi162Scf00296g00715, Peaxi162Scf01099g00031, Peaxi162Scf00760g00127, Peaxi162Scf00108g01217, Peaxi162Scf00941g00312, Peaxi162Scf00207g01135, Peaxi162Scf00141g00048, Peaxi162Scf00423g00128, Peaxi162Scf01309g00018, Peaxi162Scf00797g00611, Peaxi162Scf01333g00139, Peaxi162Scf00110g01617, Peaxi162Scf00536g00084, Peaxi162Scf00007g02826, Peaxi162Scf00172g00092, Peaxi162Scf00939g00232, Peaxi162Scf00679g00323,
Peaxi162Scf01038g00142, Peaxi162Scf00342t00051, Peaxi162Scf00612g00019, Peaxi162Scf00089g00632, Peaxi162Scf00003g05351, Peaxi162Scf00252g00119, Peaxi162Scf01086g00147, Peaxi162Scf00048g00815, Peaxi162Scf00691g00017, Peaxi162Scf00959g00125, Peaxi162Scf02108g00011, Peaxi162Scf00067g02520, Peaxi162Scf00232g00023, Peaxi162Scf00472g00222, Peaxi162Scf00052g01013, Peaxi162Scf00365g00065, Peaxi162Scf00670g00114, Peaxi162Scf03304t00001, Peaxi162Scf00703g00018, Peaxi162Scf00062g00921, Peaxi162Scf00339g00512, Peaxi162Scf03301t00001, Peaxi162Scf00338t00051, Peaxi162Scf00897g00038, Peaxi162Scf00376g00322,
Peaxi162Scf00008g03420, Peaxi162Scf00037g00923, Peaxi162Scf00128g00827, Peaxi162Scf00605g00515, Peaxi162Scf00126g01512, Peaxi162Scf00038g00218, Peaxi162Scf00038g00841, Peaxi162Scf01294g00115, Peaxi162Scf00993g00012, Peaxi162Scf00038g01525, Peaxi162Scf01481g00011, Peaxi162Scf00193g00712, Peaxi162Scf00585g00317, Peaxi162Scf00038g02453, Peaxi162Scf00522g00115, Peaxi162Scf00017g10317, Peaxi162Scf00056g00015, Peaxi162Scf00006g00111, Peaxi162Scf00382g00117, Peaxi162Scf00618g00726, Peaxi162Scf01346g00215, Peaxi162Scf00323g00621, Peaxi162Scf00049g00019, Peaxi162Scf00282g00025, Peaxi162Scf00174g00075,
Peaxi162Scf00400g00087, Peaxi162Scf00208g00005, Peaxi162Scf00207g00230, Peaxi162Scf00496g00062, Peaxi162Scf00543g00414, Peaxi162Scf00114g00811, Peaxi162Scf00205g00010, Peaxi162Scf01238g00223, Peaxi162Scf00515g00017, Peaxi162Scf00548g00063, Peaxi162Scf00504g00036, Peaxi162Scf00048g02225, Peaxi162Scf00381g01014, Peaxi162Scf00424g00110, Peaxi162Scf00057g00136, Peaxi162Scf00166g00078, Peaxi162Scf01372g00023, Peaxi162Scf00006g00087, Peaxi162Scf00904g00321, Peaxi162Scf00391g00732, Peaxi162Scf00706g00124, Peaxi162Scf00534g00039, Peaxi162Scf01157g00111, Peaxi162Scf00107g01115, Peaxi162Scf00763g00330,
Peaxi162Scf00013g02410, Peaxi162Scf02151g00007, Peaxi162Scf00129g01669, Peaxi162Scf00078g00351, Peaxi162Scf00595g00310, Peaxi162Scf00063g00310, Peaxi162Scf00036g00413, Peaxi162Scf00078g00744, Peaxi162Scf00548g00225, Peaxi162Scf00009g00624, Peaxi162Scf00883g00812, Peaxi162Scf00201g00414, Peaxi162Scf00411g00710, Peaxi162Scf00034g01413, Peaxi162Scf00696g00013, Peaxi162Scf00037g00632, Peaxi162Scf01159g00227, Peaxi162Scf00272g00049, Peaxi162Scf00033g02837, Peaxi162Scf00740g00432, Peaxi162Scf00183g00021, Peaxi162Scf00862g00111, Peaxi162Scf00072g00054, Peaxi162Scf00422g00514, Peaxi162Scf01876g00003,
Peaxi162Scf00009g00348, Peaxi162Scf01108g00120, Peaxi162Scf01241g00014, Peaxi162Scf00528g00227, Peaxi162Scf00463g00324, Peaxi162Scf00360g00615, Peaxi162Scf00597g00824, Peaxi162Scf00784g00031, Peaxi162Scf00102g01232, Peaxi162Scf00253g00219, Peaxi162Scf00362g00335, Peaxi162Scf00401g00035, Peaxi162Scf01060g00132, Peaxi162Scf00618g00019, Peaxi162Scf00187g01310, Peaxi162Scf00209g00227, Peaxi162Scf00264g00320, Peaxi162Scf00003g05235, Peaxi162Scf00380g00314, Peaxi162Scf00112g01217, Peaxi162Scf00447g00058, Peaxi162Scf00009g00423, Peaxi162Scf40203g00005, Peaxi162Scf00281g00017, Peaxi162Scf00677g00330,
Peaxi162Scf00192g00828, Peaxi162Scf01509g00010, Peaxi162Scf00535g00419, Peaxi162Scf00086g00028, Peaxi162Scf00367g00055, Peaxi162Scf00190g00611, Peaxi162Scf00411g00817, Peaxi162Scf00367g00073, Peaxi162Scf00119g00948, Peaxi162Scf00368g00015, Peaxi162Scf01018g00215, Peaxi162Scf00024g02230, Peaxi162Scf00213g00943, Peaxi162Scf00111g00531, Peaxi162Scf00328g00119, Peaxi162Scf00003g02711, Peaxi162Scf00236g00054, Peaxi162Scf01251g00013, Peaxi162Scf00342t00526, Peaxi162Scf00166g01031, Peaxi162Scf00315g00073, Peaxi162Scf00222g01021, Peaxi162Scf00565g00719, Peaxi162Scf00287g00141, Peaxi162Scf00017g03246,
Peaxi162Scf00564g00034, Peaxi162Scf00568g00519, Peaxi162Scf00378g00635, Peaxi162Scf00456g10033, Peaxi162Scf00537g00002, Peaxi162Scf00270g00317, Peaxi162Scf00271g00086, Peaxi162Scf00061g02912, Peaxi162Scf00166g00641, Peaxi162Scf00515g00420, Peaxi162Scf00171g10044, Peaxi162Scf00951g00335, Peaxi162Scf00228g00223, Peaxi162Scf00400g00314, Peaxi162Scf00583g00119, Peaxi162Scf00255g01119, Peaxi162Scf00001g00044, Peaxi162Scf00288g00816, Peaxi162Scf00005g03811, Peaxi162Scf00094g01810, Peaxi162Scf00237g00110, Peaxi162Scf00284g00417, Peaxi162Scf00403g00615, Peaxi162Scf00623g00523, Peaxi162Scf00620g00099,
Peaxi162Scf00128g01632, Peaxi162Scf00320g00124, Peaxi162Scf00160g00052, Peaxi162Scf00076g00524, Peaxi162Scf00516g00664, Peaxi162Scf00039g00818, Peaxi162Scf00032g00309, Peaxi162Scf00451g00325, Peaxi162Scf00845g00120, Peaxi162Scf00104g01815, Peaxi162Scf00069g02239, Peaxi162Scf00190g00514, Peaxi162Scf00141g01428, Peaxi162Scf00201g00422, Peaxi162Scf00530g00218, Peaxi162Scf00610g00014, Peaxi162Scf00362g00257, Peaxi162Scf01078g00415, Peaxi162Scf00305g00129, Peaxi162Scf00207g01424, Peaxi162Scf00319g00811, Peaxi162Scf00132g00116, Peaxi162Scf01108g00037, Peaxi162Scf00082g00118, Peaxi162Scf00020g00149,
Peaxi162Scf00437g00026, Peaxi162Scf00689g00323, Peaxi162Scf00000g02517, Peaxi162Scf00785g00316, Peaxi162Scf00379g00515, Peaxi162Scf01294g00001, Peaxi162Scf00006g00426, Peaxi162Scf00096g00187, Peaxi162Scf00753g00218, Peaxi162Scf00276g00123, Peaxi162Scf00111g00526, Peaxi162Scf00850g00010, Peaxi162Scf00700g00051, Peaxi162Scf00918g00026, Peaxi162Scf00469g00538, Peaxi162Scf00700g00133, Peaxi162Scf00224g00411, Peaxi162Scf00543g00012, Peaxi162Scf00369g00132, Peaxi162Scf00016g02216, Peaxi162Scf00244g00910, Peaxi162Scf00104g01210, Peaxi162Scf00262g00118, Peaxi162Scf00423g00057, Peaxi162Scf00305g00085,
Peaxi162Scf00191g01020, Peaxi162Scf00241g00324, Peaxi162Scf01807g00002, Peaxi162Scf00068g00247, Peaxi162Scf00549g00114, Peaxi162Scf00038g01715, Peaxi162Scf00327g00616, Peaxi162Scf00332g00428, Peaxi162Scf00024g01922, Peaxi162Scf01333g00110, Peaxi162Scf00476g00046, Peaxi162Scf00394g00618, Peaxi162Scf00136g01912, Peaxi162Scf00052g00336, Peaxi162Scf00237g01011, Peaxi162Scf00223g00811, Peaxi162Scf01475g00015, Peaxi162Scf00210g00093, Peaxi162Scf00270g00009, Peaxi162Scf00378g00215, Peaxi162Scf00809g00422, Peaxi162Scf00304g00085, Peaxi162Scf00345g01023, Peaxi162Scf00309g00334, Peaxi162Scf00062g00138,
Peaxi162Scf00620g00533, Peaxi162Scf00037g00521, Peaxi162Scf00531g00334, Peaxi162Scf00117g00321, Peaxi162Scf00152g00730, Peaxi162Scf00199g01018, Peaxi162Scf00643g00011, Peaxi162Scf00039g00064, Peaxi162Scf00643g00648, Peaxi162Scf00021g01723, Peaxi162Scf00284g00018, Peaxi162Scf00192g00510, Peaxi162Scf01168g00016, Peaxi162Scf01749g00002, Peaxi162Scf00171g00045, Peaxi162Scf00006g00333, Peaxi162Scf00244g01216, Peaxi162Scf00483g00319, Peaxi162Scf00065g00118, Peaxi162Scf00084g00027, Peaxi162Scf00467g00913, Peaxi162Scf00014g00062, Peaxi162Scf00117g01123, Peaxi162Scf00357g00217, Peaxi162Scf00235g00840,
Peaxi162Scf00286g00341, Peaxi162Scf00323g00817, Peaxi162Scf00554g00919, Peaxi162Scf00916g00135, Peaxi162Scf00238t00021, Peaxi162Scf00561g00005, Peaxi162Scf00062g00181, Peaxi162Scf00673g00136, Peaxi162Scf00072g00615, Peaxi162Scf00409g00218, Peaxi162Scf00036g00414, Peaxi162Scf00231g00427, Peaxi162Scf00961g00312, Peaxi162Scf00078g01330, Peaxi162Scf00931g00018, Peaxi162Scf01002g00123, Peaxi162Scf00434g00727, Peaxi162Scf00072g00022, Peaxi162Scf00088g00820, Peaxi162Scf00384g00423, Peaxi162Scf00264g00837, Peaxi162Scf00991g00016, Peaxi162Scf00582g00818, Peaxi162Scf01306g00016, Peaxi162Scf00265g00006,
Peaxi162Scf00428g00418, Peaxi162Scf00016g02736, Peaxi162Scf00089g00241, Peaxi162Scf00205g00121, Peaxi162Scf00476g00718, Peaxi162Scf00480g00815, Peaxi162Scf00538g00122, Peaxi162Scf00345g00124, Peaxi162Scf01205g00153, Peaxi162Scf00480g00036, Peaxi162Scf00014g00715, Peaxi162Scf00222g00117, Peaxi162Scf00406g00025, Peaxi162Scf00060g00123, Peaxi162Scf00207g01313, Peaxi162Scf00407g00636, Peaxi162Scf00803g00115, Peaxi162Scf00845g00005, Peaxi162Scf00061g00226, Peaxi162Scf00263g00168, Peaxi162Scf00458g00318, Peaxi162Scf00350g00013, Peaxi162Scf00201g00127, Peaxi162Scf00376g00828, Peaxi162Scf00937g00328,
Peaxi162Scf00362g00852, Peaxi162Scf00128g01631, Peaxi162Scf00132g00062, Peaxi162Scf00045g02428, Peaxi162Scf00329g00002, Peaxi162Scf00088g00042, Peaxi162Scf00267g01228, Peaxi162Scf00524g00056, Peaxi162Scf00034g02720, Peaxi162Scf00316g00518, Peaxi162Scf00124g00044, Peaxi162Scf02135g00002, Peaxi162Scf00373g00510, Peaxi162Scf00092g00515, Peaxi162Scf00901g00317, Peaxi162Scf00074g01922, Peaxi162Scf00209g00329, Peaxi162Scf00003g03344, Peaxi162Scf00371g00721, Peaxi162Scf00038g00731, Peaxi162Scf00981g00031, Peaxi162Scf00156g01213, Peaxi162Scf00003g03734, Peaxi162Scf00611g00065, Peaxi162Scf00285g00422,
Peaxi162Scf00045g00221, Peaxi162Scf00721g10011, Peaxi162Scf00193g00117, Peaxi162Scf00232g00045, Peaxi162Scf00076g00920, Peaxi162Scf00981g00019, Peaxi162Scf00026g02311, Peaxi162Scf00024g01616, Peaxi162Scf00059g01717, Peaxi162Scf00300g00123, Peaxi162Scf00057g00011, Peaxi162Scf00472g00038, Peaxi162Scf00021g00721, Peaxi162Scf00493g00318, Peaxi162Scf76455g00003, Peaxi162Scf00745g00003, Peaxi162Scf00346g00073, Peaxi162Scf00083g00194, Peaxi162Scf00912g00114, Peaxi162Scf00268g01219, Peaxi162Scf00035g00414, Peaxi162Scf00231t00051, Peaxi162Scf01337g00023, Peaxi162Scf00560g00069, Peaxi162Scf00066g00423,
Peaxi162Scf00179g00529, Peaxi162Scf00344g01722, Peaxi162Scf00623g00057, Peaxi162Scf00392g00733, Peaxi162Scf00231g00621, Peaxi162Scf00786g00012, Peaxi162Scf00424g00069, Peaxi162Scf00074g00146, Peaxi162Scf00111g01140, Peaxi162Scf00203g00113, Peaxi162Scf00031g00232, Peaxi162Scf00471g01110, Peaxi162Scf01086g00024, Peaxi162Scf00404g00116, Peaxi162Scf00135g00417, Peaxi162Scf00058g01717, Peaxi162Scf00714g00323, Peaxi162Scf00170g01112, Peaxi162Scf00983g00004, Peaxi162Scf00342t00518, Peaxi162Scf00326g00089, Peaxi162Scf00765g00314, Peaxi162Scf00005g02610, Peaxi162Scf00640g00042, Peaxi162Scf00047g02333,
Peaxi162Scf00233g00105, Peaxi162Scf00003g05132, Peaxi162Scf00128g01713, Peaxi162Scf00759g00211, Peaxi162Scf00002g02319, Peaxi162Scf00226g00112, Peaxi162Scf00030g00610, Peaxi162Scf00137g00107, Peaxi162Scf00038g02615, Peaxi162Scf00073g00003, Peaxi162Scf00015g00230, Peaxi162Scf01265g00022, Peaxi162Scf00344g00049, Peaxi162Scf00495g00217, Peaxi162Scf00147g01822, Peaxi162Scf00235g00321, Peaxi162Scf00386g00530, Peaxi162Scf00032g00282, Peaxi162Scf00774g00122, Peaxi162Scf00204g00039, Peaxi162Scf00916g00131, Peaxi162Scf06066g00004, Peaxi162Scf00152g00131, Peaxi162Scf00757g00222, Peaxi162Scf00515g00431,
Peaxi162Scf01558g00013, Peaxi162Scf00098g01535, Peaxi162Scf00839g00013, Peaxi162Scf00329g00318, Peaxi162Scf00226g00936, Peaxi162Scf00817g00023, Peaxi162Scf01039g00226, Peaxi162Scf00052g00326, Peaxi162Scf01294g00031, Peaxi162Scf00092g01414, Peaxi162Scf00318g00323, Peaxi162Scf00195g00123, Peaxi162Scf00415g00078, Peaxi162Scf00089g00131, Peaxi162Scf01021g00126, Peaxi162Scf00362g00145, Peaxi162Scf00166g00428, Peaxi162Scf00182g00066, Peaxi162Scf00047g02132, Peaxi162Scf00228g00099, Peaxi162Scf00861g00321, Peaxi162Scf00023g02534, Peaxi162Scf00689g00121, Peaxi162Scf00129g00321, Peaxi162Scf00459g00074,
Peaxi162Scf00039g00714, Peaxi162Scf00228g00614, Peaxi162Scf00057g00095, Peaxi162Scf00168g00009, Peaxi162Scf00081g00148, Peaxi162Scf00016g00825, Peaxi162Scf00760g00023, Peaxi162Scf01018g00311, Peaxi162Scf00174g01017, Peaxi162Scf00036g02019, Peaxi162Scf00004t00232, Peaxi162Scf00312g00053, Peaxi162Scf00071g01142, Peaxi162Scf00088g01333, Peaxi162Scf00256g00815, Peaxi162Scf00314g00235, Peaxi162Scf00083g00516, Peaxi162Scf00067g00621, Peaxi162Scf00176g01518, Peaxi162Scf00413g00614, Peaxi162Scf00204g00622, Peaxi162Scf00004g00419, Peaxi162Scf00550g00543, Peaxi162Scf00740g00329, Peaxi162Scf00129g01036,
Peaxi162Scf00017g02219, Peaxi162Scf00347g00077, Peaxi162Scf01024g00325, Peaxi162Scf00569g00013, Peaxi162Scf00337g00029, Peaxi162Scf00082g00044, Peaxi162Scf00376g00009, Peaxi162Scf00065g00211, Peaxi162Scf00140g01128, Peaxi162Scf00216g00116, Peaxi162Scf01138g00017, Peaxi162Scf00404g00014, Peaxi162Scf00786g00442, Peaxi162Scf00401g00324, Peaxi162Scf00955g00321, Peaxi162Scf00029g02519, Peaxi162Scf00981g00420, Peaxi162Scf00034g02725, Peaxi162Scf00651g00626, Peaxi162Scf00328g00218, Peaxi162Scf00072g01013, Peaxi162Scf00664g00009, Peaxi162Scf00328g00013, Peaxi162Scf00586g00057, Peaxi162Scf01938g00005,
Peaxi162Scf00083g00169, Peaxi162Scf00081g00151, Peaxi162Scf00157g00415, Peaxi162Scf00954g00224, Peaxi162Scf00045g02255, Peaxi162Scf00006g05010, Peaxi162Scf00452g00236, Peaxi162Scf01385g00023, Peaxi162Scf00651g00639, Peaxi162Scf00575g00079, Peaxi162Scf00799g00005, Peaxi162Scf00156g01314, Peaxi162Scf00428g00117, Peaxi162Scf00002g00717, Peaxi162Scf00285g00512, Peaxi162Scf00051g01410, Peaxi162Scf01376g00014, Peaxi162Scf00677g00036, Peaxi162Scf00540g00619, Peaxi162Scf00549g00019, Peaxi162Scf00186g01713, Peaxi162Scf00375g00418, Peaxi162Scf00018g02018, Peaxi162Scf00009g00232, Peaxi162Scf00501g00326,
Peaxi162Scf00089g00072, Peaxi162Scf00611g00062, Peaxi162Scf00549g10014, Peaxi162Scf00821g00110, Peaxi162Scf00130g01110, Peaxi162Scf00689g00564, Peaxi162Scf00111g01233, Peaxi162Scf04031g00004, Peaxi162Scf00091g00312, Peaxi162Scf00372g00096, Peaxi162Scf00074g01630, Peaxi162Scf00700g00147, Peaxi162Scf00287g00122, Peaxi162Scf00700g00145, Peaxi162Scf01087g00121, Peaxi162Scf00180g00711, Peaxi162Scf00288g00911, Peaxi162Scf00063g02323, Peaxi162Scf00282g00014, Peaxi162Scf00529g00079, Peaxi162Scf00748g00027, Peaxi162Scf00176g00086, Peaxi162Scf00029g02812, Peaxi162Scf00166g00645, Peaxi162Scf00911g00010,
Peaxi162Scf01619g00008, Peaxi162Scf00882g00012, Peaxi162Scf00071g00034, Peaxi162Scf00016g00355, Peaxi162Scf01223t00001, Peaxi162Scf00059t00171, Peaxi162Scf00441g00213, Peaxi162Scf00016g02128, Peaxi162Scf00575g00619, Peaxi162Scf00039g00814, Peaxi162Scf00013g00059, Peaxi162Scf01061g00122, Peaxi162Scf01133g00002, Peaxi162Scf01246g00007, Peaxi162Scf00089g01227, Peaxi162Scf00367g00092, Peaxi162Scf00194g00215, Peaxi162Scf00496g00012, Peaxi162Scf00235g00064, Peaxi162Scf00026g02614, Peaxi162Scf00552g00512, Peaxi162Scf00083g00083, Peaxi162Scf00713g00619, Peaxi162Scf00434g00013, Peaxi162Scf00016g01744
